Organism: Jeotgalibacillus campisalis. Proteins placed by automatic annotation (unreviewed entries).

Member: glucose-1-phosphate adenylyltransferase (EC 2.7.7.27). Genes: glgC (KR50_23410, A0A0C2RZ12)
  alpha-D-glucose 1-phosphate + ATP + H(+) = ADP-alpha-D-glucose + diphosphate [RHEA:12120]
Member: starch synthase (EC 2.4.1.21). Genes: glgA (KR50_23390, A0A0C2VDN1)
  [(1->4)-alpha-D-glucosyl](n) + ADP-alpha-D-glucose = [(1->4)-alpha-D-glucosyl](n+1) + ADP + H(+) [RHEA:18189]
Other members. Genes: glgB (KR50_23420, A0A0C2R9P6)

Pathway: glycogen biosynthesis (glycan biosynthesis) in Jeotgalibacillus campisalis.
